EMBL GEMs Pararhizobium antarcticum 59: 4 hydroxyphenylacetate catabolism
Organism: Pararhizobium antarcticum 59
8 reactions and 6 genes.
The model file names no subsystems; reactions are grouped by the subsystem or pathway that their identifiers have in BiGG, VMH, KEGG or MetaCyc, so a group may be only a fragment of its pathway.

reaction | equation | compartment | EC | gene rule | PMID
4HOXPACMOF: 4 hydroxyphenylacetate 3 monooxygenase FADH2 | FADH2 + O2 + 4-Hydroxyphenylacetate → FAD + H2O + 3-4-Dihydroxyphenylacetate | cytosol | 1.14.14.9 | WP_071830967.1 | -
DHPDO: 3 4 dihydroxyphenylacetate 2 3 dioxygenase | O2 + 3-4-Dihydroxyphenylacetate → H+ + 2-Hydroxy-5-carboxymethylmuconate-Semialdehyde | cytosol | 1.13.11.15 | - | -
CMCMSAD: 4 carboxy 2 hydroxymuconate 6 semialdehyde dehydrogenase | H2O + NAD+ + 2-Hydroxy-5-carboxymethylmuconate-Semialdehyde → 2 H+ + NADH + 5-Carboxymethyl-2-hydroxymuconate | cytosol | 1.2.1.60 | WP_071833701.1 or WP_071835415.1 | -
CMHMI: 5 carboxymethyl 2 hydroxymuconate delta isomerase | 5-Carboxymethyl-2-hydroxymuconate → 5-Carboxy-2-oxohept-3-enedioate | cytosol | 5.3.3.10 | - | -
OPTCCL: 5 carboxy 2 oxohept 3 enedioate decarboxylation | H+ + 5-Carboxy-2-oxohept-3-enedioate → CO2 + 2-Hydroxyhepta-2-4-dienedioate | cytosol | - | WP_071835348.1 | -
2HH24DDH: 2hh24dd hydratase | H2O + 2-Hydroxyhepta-2-4-dienedioate → 4-Hydroxy-2-ketopimelate | cytosol | - | - | -
4H2KPILY: 4h2kpi Lyase | 4-Hydroxy-2-ketopimelate → Pyruvate + Succinic semialdehyde | cytosol | 4.1.2.52 | WP_071832481.1 | -
HPA3MO: 4 hydroxyphenylacetate 3 monooxygenase nadh | H+ + NADH + O2 + 4-Hydroxyphenylacetate → H2O + NAD+ + 3-4-Dihydroxyphenylacetate | cytosol | 1.14.14.9 | WP_071830967.1 or WP_071834499.1 | -

Genes: WP_071832481.1, WP_071830967.1, WP_071833701.1, WP_071835415.1, WP_071834499.1, WP_071835348.1